Sucrose metabolism in Paenibacillus nuruki

Class: Glycan biosynthesis. Proteins placed by automatic annotation (unreviewed entries).

Other members. Genes: PTI45_03736 (A0A1E3KZP5), PTI45_03029 (A0A1E3L1J4)
